Tetrahydrobiopterin biosynthesis in Leucopsar rothschildi

Class: Cofactor biosynthesis. Proteins placed by automatic annotation (unreviewed entries).

Other members. Genes: Pts (LEUROT_R13774, A0A7K8DYL1)
